One subsystem of EMBL GEMs Sphingobacterium thalpophilum DSM 11723, a genome-scale metabolic model of Sphingobacterium thalpophilum DSM 11723: 40 reactions and 19 genes.
The model file names no subsystems; reactions are grouped by the subsystem or pathway that their identifiers have in BiGG, VMH, KEGG or MetaCyc, so a group may be only a fragment of its pathway.

1. Acetyl-CoA C-acyltransferase (decanoyl-CoA) (r), EC 2.3.1.9
   3-Oxododecanoyl-CoA + CoA -> Acetyl-CoA + Decanoyl-CoA (n-C10:0CoA)  (cytosol)
   Genes: FGL37_RS09505

2. Acetyl-CoA C-acetyltransferase, EC 2.3.1.9
   2 Acetyl-CoA <-> Acetoacetyl-CoA + CoA  (cytosol)
   Genes: FGL37_RS23195 or FGL37_RS09505

3. Acetyl-CoA C-acyltransferase (butanoyl-CoA) (r), EC 2.3.1.9
   Acetyl-CoA + Butanoyl-CoA <-> 3-Oxohexanoyl-CoA + CoA  (cytosol)
   Genes: FGL37_RS09505

4. 3-hydroxyacyl-CoA dehydrogenase (3-oxohexanoyl-CoA), EC 1.1.1.35
   3-Oxohexanoyl-CoA + H+ + NADH <-> (S)-3-Hydroxyhexanoyl-CoA + NAD+  (cytosol)
   Genes: FGL37_RS09500

5. 3-hydroxyacyl-CoA dehydratase (3-hydroxyhexanoyl-CoA), EC 4.2.1.74
   (S)-3-Hydroxyhexanoyl-CoA <-> H2O + Trans-Hex-2-enoyl-CoA  (cytosol)
   Genes: FGL37_RS24180 or WP_028070991.1

6. Acyl-CoA dehydrogenase (hexanoyl-CoA), EC 1.3.99.3
   FAD + Hexanoyl-CoA (n-C6:0CoA) <-> FADH2 + Trans-Hex-2-enoyl-CoA  (cytosol)
   Genes: FGL37_RS23200

7. Acetyl-CoA C-acyltransferase (hexanoyl-CoA) (r), EC 2.3.1.9
   Acetyl-CoA + Hexanoyl-CoA (n-C6:0CoA) <-> 3-Oxooctanoyl-CoA + CoA  (cytosol)
   Genes: FGL37_RS09505

8. 3-hydroxyacyl-CoA dehydrogenase (3-oxooctanoyl-CoA), EC 1.1.1.35
   3-Oxooctanoyl-CoA + H+ + NADH <-> (S)-3-Hydroxyoctanoyl-CoA + NAD+  (cytosol)
   Genes: FGL37_RS09500

9. 3-hydroxyacyl-CoA dehydratase (3-hydroxyoctanoyl-CoA), EC 4.2.1.74
   (S)-3-Hydroxyoctanoyl-CoA <-> H2O + Trans-Oct-2-enoyl-CoA  (cytosol)
   Genes: FGL37_RS24180 or WP_028070991.1

10. Acyl-CoA dehydrogenase (octanoyl-CoA), EC 1.3.99.3
   FAD + Octanoyl-CoA (n-C8:0CoA) <-> FADH2 + Trans-Oct-2-enoyl-CoA  (cytosol)
   Genes: FGL37_RS23200

11. Acetyl-CoA C-acyltransferase (octanoyl-CoA) (r), EC 2.3.1.9
   Acetyl-CoA + Octanoyl-CoA (n-C8:0CoA) <-> 3-Oxodecanoyl-CoA + CoA  (cytosol)
   Genes: FGL37_RS09505

12. 3-hydroxyacyl-CoA dehydrogenase (3-oxodecanoyl-CoA), EC 1.1.1.35
   3-Oxodecanoyl-CoA + H+ + NADH <-> (S)-3-Hydroxydecanoyl-CoA + NAD+  (cytosol)
   Genes: FGL37_RS09500

13. 3-hydroxyacyl-CoA dehydratase (3-hydroxydecanoyl-CoA), EC 4.2.1.74
   (S)-3-Hydroxydecanoyl-CoA <-> Trans-Dec-2-enoyl-CoA + H2O  (cytosol)
   Genes: FGL37_RS24180 or WP_028070991.1

14. Acyl-CoA dehydrogenase (decanoyl-CoA), EC 1.3.99.3
   Decanoyl-CoA (n-C10:0CoA) + FAD <-> Trans-Dec-2-enoyl-CoA + FADH2  (cytosol)
   Genes: FGL37_RS23200

15. Acetyl-CoA C-acyltransferase (dodecanoyl-CoA) (r), EC 2.3.1.9
   Acetyl-CoA + Dodecanoyl-CoA (n-C12:0CoA) <-> 3-Oxotetradecanoyl-CoA + CoA  (cytosol)
   Genes: FGL37_RS09505

16. 3-hydroxyacyl-CoA dehydrogenase (3-oxotetradecanoyl-CoA), EC 1.1.1.35
   3-Oxotetradecanoyl-CoA + H+ + NADH <-> (S)-3-Hydroxytetradecanoyl-CoA + NAD+  (cytosol)
   Genes: FGL37_RS09500

17. 3-hydroxyacyl-CoA dehydratase (3-hydroxytetradecanoyl-CoA), EC 4.2.1.74
   (S)-3-Hydroxytetradecanoyl-CoA <-> H2O + Trans-Tetradec-2-enoyl-CoA  (cytosol)
   Genes: FGL37_RS24180 or WP_028070991.1

18. Acyl-CoA dehydrogenase (tetradecanoyl-CoA), EC 1.3.99.3
   FAD + Tetradecanoyl-CoA (n-C14:0CoA) <-> FADH2 + Trans-Tetradec-2-enoyl-CoA  (cytosol)
   Genes: FGL37_RS23200

19. 3-cis-2-trans-enoyl-CoA isomerase, EC 5.3.3.8
   Tetradecenoyl-CoA (n-C14:1CoA) <-> Trans-Tetradec-2-enoyl-CoA  (cytosol)
   Genes: WP_028070991.1

20. Acetyl-CoA C-acyltransferase (tetradecanoyl-CoA) (r), EC 2.3.1.9
   Acetyl-CoA + Tetradecanoyl-CoA (n-C14:0CoA) <-> 3-Oxohexadecanoyl-CoA + CoA  (cytosol)
   Genes: FGL37_RS09505

21. 3-hydroxyacyl-CoA dehydrogenase (3-oxohexadecanoyl-CoA), EC 1.1.1.35
   3-Oxohexadecanoyl-CoA + H+ + NADH <-> (S)-3-Hydroxyhexadecanoyl-CoA + NAD+  (cytosol)
   Genes: FGL37_RS09500

22. 3-hydroxyacyl-CoA dehydratase (3-hydroxyhexadecanoyl-CoA), EC 4.2.1.74
   (S)-3-Hydroxyhexadecanoyl-CoA <-> H2O + Trans-Hexadec-2-enoyl-CoA  (cytosol)
   Genes: FGL37_RS24180 or WP_028070991.1

23. Acyl-CoA dehydrogenase (hexadecanoyl-CoA), EC 1.3.99.3
   FAD + Palmitoyl-CoA (n-C16:0CoA) <-> FADH2 + Trans-Hexadec-2-enoyl-CoA  (cytosol)
   Genes: FGL37_RS23200

24. 3-cis-2-trans-enoyl-CoA isomerase, EC 5.3.3.8
   Hexadecenoyl-CoA (n-C16:1CoA) <-> Trans-Hexadec-2-enoyl-CoA  (cytosol)
   Genes: WP_028070991.1

25. Acetyl-CoA carboxylase, EC 6.4.1.2
   Acetyl-CoA + ATP + Bicarbonate -> ADP + H+ + Malonyl-CoA + Phosphate  (cytosol)
   Genes: FGL37_RS02825 and accD and accC and accB

26. Malonyl-CoA-ACP transacylase, EC 2.3.1.86
   Acyl carrier protein + Malonyl-CoA <-> CoA + Malonyl-[acyl-carrier protein]  (cytosol)
   Genes: fabD

27. Fatty acid biosynthesis (n-C14:1)
   Acetoacetyl-ACP + 16 H+ + 5 Malonyl-[acyl-carrier protein] + 11 NADPH -> 5 Acyl carrier protein + 5 CO2 + 6 H2O + 11 NADP+ + Cis-tetradec-7-enoyl-[acyl-carrier protein] (n-C14:1)  (cytosol)

28. Acetyl-CoA ACP transacylase, EC 2.3.1.86
   Acyl carrier protein + Acetyl-CoA <-> Acetyl-ACP + CoA  (cytosol)
   Genes: FGL37_RS17340 or FGL37_RS11395 or fabF or FGL37_RS12585 or FGL37_RS03310 or (FGL37_RS11395 and FGL37_RS05105)

29. Beta-ketoacyl-ACP synthase, EC 2.3.1.86
   Acetyl-ACP + H+ + Malonyl-[acyl-carrier protein] -> Acyl carrier protein + Acetoacetyl-ACP + CO2  (cytosol)
   Genes: FGL37_RS17340 or fabF or FGL37_RS12585 or FGL37_RS03310 or (fabF and FGL37_RS12585)

30. Beta-ketoacyl-ACP synthase (2), EC 2.3.1.180
   Acetyl-CoA + H+ + Malonyl-[acyl-carrier protein] -> Acetoacetyl-ACP + CO2 + CoA  (cytosol)
   Genes: FGL37_RS11395 or fabF or FGL37_RS12585 or FGL37_RS03310 or (fabF and FGL37_RS12585)

31. 3-hydroxy-myristoyl-ACP synthesis
   Dodecanoyl-ACP (n-C12:0ACP) + 2 H+ + Malonyl-[acyl-carrier protein] + NADPH -> (R)-3-Hydroxytetradecanoyl-[acyl-carrier protein] + Acyl carrier protein + CO2 + NADP+  (cytosol)
   Genes: (fabG and fabF) or (FGL37_RS22485 and fabF and FGL37_RS12585) or (fabG and fabF and FGL37_RS12585)

32. Malonyl-ACP decarboxylase, EC 4.1.1.87
   H+ + Malonyl-[acyl-carrier protein] -> Acetyl-ACP + CO2  (cytosol)
   Genes: FGL37_RS17340 or fabF or FGL37_RS12585 or FGL37_RS03310

33. Acyl-CoA dehydrogenase (butanoyl-CoA), EC 1.3.99.3
   Butanoyl-CoA + FAD <-> Crotonoyl-CoA + FADH2  (cytosol)
   Genes: FGL37_RS23200

34. 3-hydroxyacyl-CoA dehydratase (3-hydroxybutanoyl-CoA), EC 4.2.1.55
   (S)-3-Hydroxybutanoyl-CoA <-> Crotonoyl-CoA + H2O  (cytosol)
   Genes: FGL37_RS24180 or WP_028070991.1

35. Acyl-CoA dehydrogenase (dodecanoyl-CoA), EC 1.3.99.3
   Dodecanoyl-CoA (n-C12:0CoA) + FAD -> Trans-Dodec-2-enoyl-CoA + FADH2  (cytosol)
   Genes: FGL37_RS23200

36. 3-hydroxyacyl-CoA dehydratase (3-hydroxydodecanoyl-CoA), EC 4.2.1.74
   (S)-3-Hydroxydodecanoyl-CoA <-> Trans-Dodec-2-enoyl-CoA + H2O  (cytosol)
   Genes: FGL37_RS24180 or WP_028070991.1

37. Acyl-CoA dehydrogenase (octadecanoyl-CoA)
   FAD + Stearoyl-CoA (n-C18:0CoA) <-> FADH2 + Trans-Octadec-2-enoyl-CoA  (cytosol)
   Genes: FGL37_RS23200

38. 3-cis-2-trans-enoyl-CoA isomerase, EC 5.3.3.8
   Octadecenoyl-CoA (n-C18:1CoA) <-> Trans-Octadec-2-enoyl-CoA  (cytosol)
   Genes: WP_028070991.1

39. 3-hydroxyacyl-CoA dehydratase (3-hydroxyoctadecanoyl-CoA), EC 4.2.1.134
   (S)-3-Hydroxyoctadecanoyl-CoA <-> H2O + Trans-Octadec-2-enoyl-CoA  (cytosol)
   Genes: WP_028070991.1

40. 3-hydroxyacyl-CoA dehydrogenase (3-oxododecanoyl-CoA), EC 1.1.1.35
   3-Oxododecanoyl-CoA + H+ + NADH <-> (S)-3-Hydroxydodecanoyl-CoA + NAD+  (cytosol)
   Genes: FGL37_RS09500

Subsystem: Membrane Lipid Metabolism